A KEGG organism pathway
Organism: Lathyrus oleraceus (garden pea) (Eukaryotes > Plants > Eudicots > Pea family)
Projected from a reference pathway through KEGG orthologs, so not all of it need apply to this organism.

Interactions and regulation (reference wiring, genes placed by orthology):
- 127087038 [SEC13]/127117686 [SEC13]/127102730 [SEC31] binds 127076583 [SEC23] group (127076583 [SEC23], 127083154 [SEC23], 127083202 [SEC23], 127097707 [SEC24], 127132484 [SEC24], 127107296 [SEC24]) and 127073218 [SAR1]/127073849 [SAR1]/127132450 [SAR1].
- 127092232 [PREB]/127100397 [PREB] activates 127073218 [SAR1]/127073849 [SAR1]/127132450 [SAR1].
- 127077010 [ERO1L] activates 127087035 [PDIA1] group (127087035 [PDIA1], 127087487 [PDIA1], 127091839 [PDIA1], 127101153 [PDIA1], 127082816 [PDIA1], 127103579 [PDIA1], 127103671 [PDIA1], 127103673 [PDIA1], 127137436 [PDIA1], 127118039 [PDIA6], 127092269 [PDIA6], 127080166 [PDIA6], 127128908 [PDIA6]).
- 127127777 [BCAP31]/127108138 [BCAP31] binds the complex of 127095073 [SSR1] group (127095073 [SSR1], 127081275 [SSR1], 127101397 [SSR1], 127126778 [SSR2]) + 127091237 [SEC61A] group (127091237 [SEC61A], 127074625 [SEC61A], 127075318 [SEC61A], 127087021 [SEC61B], 127108453 [SEC61B], 127103695 [SEC61B], 127085445 [SEC61G], 127138596 [SEC61G]).
- 127108495 [UBXN1_4] group (127108495 [UBXN1_4], 127100442 [UBXN6], 127117990 [NSFL1C], 127077408 [NSFL1C]) binds 127087083 [VCP]/127097378 [VCP]/127125794 [VCP].
- 127125462 [NPLOC4] binds 127087083 [VCP]/127097378 [VCP]/127125794 [VCP] and 127103112 [UFD1] group (127103112 [UFD1], 127105055 [UFD1], 127105056 [UFD1], 127105249 [UFD1]).

Genes:
- 127091237: preprotein translocase subunit SECY, chloroplastic [K10956]
- 127074625: uncharacterized protein LOC127074625 [K10956]
- 127075318: uncharacterized protein LOC127075318 [K10956]
- 127087021: protein transport protein Sec61 subunit beta-like [K09481]
- 127108453: protein transport protein Sec61 subunit beta-like [K09481]
- 127103695: protein transport protein Sec61 subunit beta-like [K09481]
- 127085445: protein transport protein Sec61 subunit gamma [K07342]
- 127138596: protein transport protein Sec61 subunit gamma [K07342]
- 127084656: uncharacterized protein LOC127084656 [K12275]
- 127136312: dnaJ protein ERDJ2A [K09540]
- 127098646: dolichyl-diphosphooligosaccharide--protein glycosyltransferase subunit 1B [K12666]
- 127079813: dolichyl-diphosphooligosaccharide--protein glycosyltransferase subunit 1A [K12666]
- 127092104: dolichyl-diphosphooligosaccharide--protein glycosyltransferase subunit 2-like [K12667]
- 127126031: dolichyl-diphosphooligosaccharide--protein glycosyltransferase subunit 2-like [K12667]
- 127119785: dolichyl-diphosphooligosaccharide--protein glycosyltransferase subunit DAD1 [K12668]
- 127085706: dolichyl-diphosphooligosaccharide--protein glycosyltransferase subunit DAD1-like [K12668]
- 127108419: dolichyl-diphosphooligosaccharide--protein glycosyltransferase 48 kDa subunit [K12670]
- 127091006: dolichyl-diphosphooligosaccharide--protein glycosyltransferase subunit STT3A isoform X1 [K07151; EC 2.4.99.18]
- 127132634: dolichyl-diphosphooligosaccharide--protein glycosyltransferase subunit STT3B [K07151; EC 2.4.99.18]
- 127097132: probable dolichyl-diphosphooligosaccharide--protein glycosyltransferase subunit 3B [K19478]
- 127136759: uncharacterized protein LOC127136759 [K26501]
- 127138627: uncharacterized protein LOC127138627 [K26502]
- 127100824: mannosyl-oligosaccharide glucosidase GCS1-like [K01228; EC 3.2.1.106]
- 127100825: mannosyl-oligosaccharide glucosidase GCS1-like [K01228; EC 3.2.1.106]
- 127083398: heat shock 70 kDa protein 17 [K09486]
- 127101221: luminal-binding protein-like [K09490; EC 5.6.1.10]
- 127101227: luminal-binding protein [K09490; EC 5.6.1.10]
- 127132627: dnaJ protein ERDJ3B [K09517]
- 127125824: dnaJ protein P58IPK homolog [K09523]
- 127117510: heat shock protein 90-6, mitochondrial [K09487]
- 127119088: heat shock protein 90-5, chloroplastic [K09487]
- 127093455: endoplasmin homolog [K09487]
- 127079105: probable glucan 1,3-alpha-glucosidase isoform X1 [K05546; EC 3.2.1.207]
- 127100307: glucosidase 2 subunit beta [K08288]
- 127108496: calnexin homolog [K08054]
- 127078754: calnexin homolog [K08054]
- 127096869: calreticulin [K08057]
- 127100542: calreticulin-3-like [K08057]
- 127126952: calreticulin-3-like [K08057]
- 127107200: mannosyl-oligosaccharide 1,2-alpha-mannosidase MNS1 [K01230; EC 3.2.1.113]
- 127138590: mannosyl-oligosaccharide 1,2-alpha-mannosidase MNS1-like [K01230; EC 3.2.1.113]
- 127079524: mannosyl-oligosaccharide 1,2-alpha-mannosidase MNS3 [K23741; EC 3.2.1.209]
- 127092232: SEC12-like protein 1 [K14003]
- 127100397: SEC12-like protein 2 [K14003]
- 127073218: GTP-binding protein SAR1A-like [K07953; EC 3.6.5.-]
- 127073849: GTP-binding protein SAR1A-like [K07953; EC 3.6.5.-]
- 127132450: GTP-binding protein SAR1A [K07953; EC 3.6.5.-]
- 127087038: protein transport protein SEC13 homolog B [K14004]
- 127117686: protein transport protein SEC13 homolog B-like [K14004]
- 127102730: protein transport protein SEC31 homolog B [K14005]
- 127076583: protein transport protein SEC23 [K14006]
- 127083154: protein transport protein SEC23-like [K14006]
- 127083202: protein transport protein SEC23 [K14006]
- 127097707: protein transport protein Sec24-like At4g32640 isoform X1 [K14007]
- 127132484: protein transport protein Sec24-like At3g07100 [K14007]
- 127107296: protein transport protein Sec24-like At3g07100 [K14007]
- 127085588: UDP-glucose:glycoprotein glucosyltransferase [K11718; EC 2.4.1.-]
- 127073888: alpha-mannosidase I MNS5 [K10084]
- 127091980: alpha-mannosidase I MNS4 [K10085]
- 127087035: protein disulfide isomerase-like 1-4 [K09580; EC 5.3.4.1]
- 127087487: protein disulfide isomerase-like 1-6 isoform X1 [K09580; EC 5.3.4.1]
- 127091839: protein disulfide-isomerase 5-2 [K09580; EC 5.3.4.1]
- 127101153: protein disulfide isomerase-like 1-4 [K09580; EC 5.3.4.1]
- 127082816: protein disulfide-isomerase [K09580; EC 5.3.4.1]
- 127103579: protein disulfide-isomerase-like [K09580; EC 5.3.4.1]
- 127103671: protein disulfide-isomerase-like [K09580; EC 5.3.4.1]
- 127103673: protein disulfide-isomerase-like [K09580; EC 5.3.4.1]
- 127137436: protein disulfide-isomerase-like [K09580; EC 5.3.4.1]
- 127118039: protein disulfide isomerase-like 2-3 [K09584; EC 5.3.4.1]
- 127092269: probable protein disulfide-isomerase A6 [K09584; EC 5.3.4.1]
- 127080166: protein disulfide-isomerase 2-3-like [K09584; EC 5.3.4.1]
- 127128908: protein disulfide-isomerase like 2-1-like [K09584; EC 5.3.4.1]
- 127077010: endoplasmic reticulum oxidoreductin-2-like [K10950; EC 1.8.4.-]
- 127081683: protein OS-9 homolog [K10088]
- 127095073: translocon-associated protein subunit alpha-like [K13249]
- 127081275: translocon-associated protein subunit alpha-like [K13249]
- 127101397: translocon-associated protein subunit alpha-like [K13249]
- 127126778: uncharacterized protein LOC127126778 isoform X1 [K13250]
- 127127777: uncharacterized protein LOC127127777 [K14009]
- 127108138: uncharacterized protein LOC127108138 [K14009]
- 127078214: derlin-2.2 [K13989]
- 127101392: derlin-1 [K13989]
- 127086031: derlin-1-like [K13989]
- 127108495: uncharacterized protein LOC127108495 [K24348]
- 127100442: plant UBX domain-containing protein 2 [K14011]
- 127117990: plant UBX domain-containing protein 4-like [K14012]
- 127077408: plant UBX domain-containing protein 4 isoform X1 [K14012]
- 127087083: cell division cycle protein 48 homolog [K13525]
- 127097378: cell division control protein 48 homolog E [K13525]
- 127125794: cell division cycle protein 48 homolog [K13525]
- 127125462: NPL4-like protein 1 [K14015]
- 127103112: uncharacterized protein LOC127103112 [K14016]
- 127105055: uncharacterized protein LOC127105055 [K14016]
- 127105056: uncharacterized protein LOC127105056 isoform X1 [K14016]
- 127105249: uncharacterized protein LOC127105249 [K14016]
- 127108369: heat shock cognate 70 kDa protein 2 [K03283]
- 127115808: heat shock cognate 70 kDa protein-like [K03283]
- 127074629: heat shock 70 kDa protein 18-like isoform X1 [K03283]
- 127074652: heat shock cognate 70 kDa protein-like [K03283]
- 127074661: heat shock cognate 70 kDa protein-like [K03283]
- 127074669: heat shock cognate 70 kDa protein-like [K03283]
- 127125916: heat shock cognate 70 kDa protein 2-like [K03283]
- 127125917: heat shock 70 kDa protein 4-like [K03283]
- 127080314: heat shock 70 kDa protein-like [K03283]
- 127126768: heat shock 70 kDa protein 18-like isoform X1 [K03283]
- 127127245: heat shock cognate 70 kDa protein-like [K03283]
- 127128191: heat shock cognate 70 kDa protein-like [K03283]
- 127128242: heat shock 70 kDa protein 4-like [K03283]
- 127128243: heat shock 70 kDa protein 4-like [K03283]
- 127128244: heat shock 70 kDa protein 4-like [K03283]
- 127128245: heat shock cognate 70 kDa protein-like [K03283]
- 127128246: heat shock cognate 70 kDa protein 2-like [K03283]
- 127128248: heat shock 70 kDa protein 4-like [K03283]
- 127128249: heat shock cognate 70 kDa protein-like [K03283]
- 127128250: heat shock 70 kDa protein 4-like [K03283]
- 127128251: heat shock cognate 70 kDa protein-like [K03283]
- 127128252: heat shock cognate 70 kDa protein-like [K03283]
- 127128255: heat shock cognate 70 kDa protein-like [K03283]
- 127128260: heat shock cognate 70 kDa protein 2-like [K03283]
- 127128264: heat shock cognate 70 kDa protein 2-like [K03283]
- 127128267: heat shock 70 kDa protein 4-like [K03283]
- 127128268: heat shock 70 kDa protein 4 [K03283]
- 127129009: heat shock 70 kDa protein 4-like [K03283]
- 127131714: heat shock cognate 70 kDa protein-like [K03283]
- 127086043: stromal 70 kDa heat shock-related protein, chloroplastic [K03283]
- 127138455: heat shock 70 kDa protein [K03283]
- 127086695: dnaJ protein homolog 2-like [K09503]
- 127076758: dnaJ protein homolog 2-like [K09503]
- 127107593: dnaJ protein homolog [K09503]
- 127138755: chaperone protein dnaJ 49 [K09518]
- 127096347: chaperone protein dnaJ 49-like [K09518]
- 127117557: heat shock cognate protein 80-like [K04079]
- 127127005: heat shock protein 83 [K04079]
- 127127007: heat shock protein 83 [K04079]
- 127084699: heat shock protein 90-2 [K04079]
- 127101004: hsp70 nucleotide exchange factor FES1-like [K09562]
- 127083464: uncharacterized protein LOC127083464 [K09562]
- 127108315: 18.1 kDa class I heat shock protein-like [K13993]
- 127108316: 18.2 kDa class I heat shock protein-like [K13993]
- 127108318: 18.2 kDa class I heat shock protein-like [K13993]
- 127108328: 18.1 kDa class I heat shock protein-like [K13993]
- 127108329: 18.2 kDa class I heat shock protein-like [K13993]
- 127112325: 18.1 kDa class I heat shock protein-like [K13993]
- 127112326: 18.1 kDa class I heat shock protein-like [K13993]
- 127112327: 18.1 kDa class I heat shock protein-like [K13993]
- 127112328: 18.1 kDa class I heat shock protein-like [K13993]
- 127112329: 18.1 kDa class I heat shock protein-like [K13993]
- 127112330: 18.1 kDa class I heat shock protein-like [K13993]
- 127112331: 18.1 kDa class I heat shock protein-like [K13993]
- 127112332: 18.1 kDa class I heat shock protein-like [K13993]
- 127112333: 18.1 kDa class I heat shock protein-like [K13993]
- 127112334: 18.1 kDa class I heat shock protein-like [K13993]
- 127112335: 18.1 kDa class I heat shock protein-like [K13993]
- 127112336: 18.1 kDa class I heat shock protein-like [K13993]
- 127112338: 18.1 kDa class I heat shock protein-like [K13993]
- 127112339: 18.1 kDa class I heat shock protein-like [K13993]
- 127112340: 18.1 kDa class I heat shock protein-like [K13993]
- 127112341: 18.1 kDa class I heat shock protein-like [K13993]
- 127112342: 18.1 kDa class I heat shock protein-like [K13993]
- 127112343: 18.1 kDa class I heat shock protein-like [K13993]
- 127112344: 18.1 kDa class I heat shock protein-like [K13993]
- 127112345: 18.1 kDa class I heat shock protein-like [K13993]
- 127112346: 18.1 kDa class I heat shock protein-like [K13993]
- 127112347: 18.1 kDa class I heat shock protein-like [K13993]
- 127112349: 18.1 kDa class I heat shock protein-like [K13993]
- 127112350: 18.1 kDa class I heat shock protein-like [K13993]
- 127112351: 18.1 kDa class I heat shock protein-like [K13993]
- 127112352: 18.1 kDa class I heat shock protein-like [K13993]
- 127112354: 18.1 kDa class I heat shock protein-like [K13993]
- 127112356: 18.1 kDa class I heat shock protein-like [K13993]
- 127112357: 18.1 kDa class I heat shock protein-like [K13993]
- 127112358: 18.1 kDa class I heat shock protein-like [K13993]
- 127112359: 18.1 kDa class I heat shock protein-like [K13993]
- 127112361: 18.1 kDa class I heat shock protein-like [K13993]
- 127087891: 17.1 kDa class II heat shock protein-like [K13993]
- 127087892: 17.1 kDa class II heat shock protein [K13993]
- 127087893: 17.1 kDa class II heat shock protein-like [K13993]
- 127118222: 17.5 kDa class I heat shock protein-like [K13993]
- 127118223: 17.5 kDa class I heat shock protein-like isoform X1 [K13993]
- 127118377: 15.7 kDa heat shock protein, peroxisomal-like [K13993]
- 127092226: 17.9 kDa class II heat shock protein-like [K13993]
- 127092227: 17.9 kDa class II heat shock protein-like [K13993]
- 127075470: heat shock 22 kDa protein, mitochondrial isoform X1 [K13993]
- 127097009: 22.7 kDa class IV heat shock protein [K13993]
- 127121209: 15.7 kDa heat shock protein, peroxisomal-like [K13993]
- 127076221: 17.4 kDa class III heat shock protein [K13993]
- 127097228: 22.7 kDa class IV heat shock protein-like [K13993]
- 127097930: 17.9 kDa class II heat shock protein-like [K13993]
- 127097931: 17.9 kDa class II heat shock protein-like [K13993]
- 127123594: class I heat shock protein-like [K13993]
- 127078198: 15.4 kDa class V heat shock protein [K13993]
- 127126362: 17.3 kDa class II heat shock protein-like [K13993]
- 127100551: 26.5 kDa heat shock protein, mitochondrial [K13993]
- 127081399: small heat shock protein, chloroplastic-like [K13993]
- 127081434: small heat shock protein, chloroplastic [K13993]
- 127101062: 17.5 kDa class I heat shock protein-like [K13993]
- 127101306: 18.2 kDa class I heat shock protein-like [K13993]
- 127101307: 18.1 kDa class I heat shock protein [K13993]
- 127101310: 18.1 kDa class I heat shock protein-like [K13993]
- 127127553: 18.1 kDa class I heat shock protein-like [K13993]
- 127127554: 18.1 kDa class I heat shock protein-like [K13993]
- 127127555: 18.1 kDa class I heat shock protein-like [K13993]
- 127127556: 18.1 kDa class I heat shock protein-like [K13993]
- 127083056: small heat shock protein, chloroplastic-like [K13993]
- 127105431: 18.2 kDa class I heat shock protein-like [K13993]
- 127105433: 18.2 kDa class I heat shock protein-like [K13993]
- 127105434: 18.2 kDa class I heat shock protein-like [K13993]
- 127131194: 18.1 kDa class I heat shock protein-like [K13993]
- 127131195: 18.1 kDa class I heat shock protein-like [K13993]
- 127131196: 18.1 kDa class I heat shock protein-like [K13993]
- 127131198: 18.1 kDa class I heat shock protein-like [K13993]
- 127131199: 18.1 kDa class I heat shock protein-like [K13993]
- 127131200: 18.1 kDa class I heat shock protein-like [K13993]
- 127131201: 18.1 kDa class I heat shock protein-like [K13993]
- 127131202: 18.1 kDa class I heat shock protein-like [K13993]
- 127084885: small heat shock protein, chloroplastic-like [K13993]
- 127084886: small heat shock protein, chloroplastic-like [K13993]
- 127117651: OVARIAN TUMOR DOMAIN-containing deubiquitinating enzyme 2 [K13719; EC 3.1.2.-]
- 127100834: uncharacterized protein LOC127100834 [K14018]
- 127087658: ubiquitin receptor RAD23b-like [K10839]
- 127091220: ubiquitin receptor RAD23c-like [K10839]
- 127128757: ubiquitin receptor RAD23c-like [K10839]
- 127120017: ubiquitin domain-containing protein DSK2a-like [K04523]
- 127074769: ubiquitin domain-containing protein DSK2b-like [K04523]
- 127132247: peptide-N(4)-(N-acetyl-beta- glucosaminyl)asparagine amidase [K01456; EC 3.5.1.52]
- 127108335: ataxin-3 homolog [K11863; EC 3.4.22.-]
- 127121686: probable ubiquitin conjugation factor E4 [K10597; EC 2.3.2.27]
- 127084005: eukaryotic translation initiation factor 2 subunit alpha homolog [K03237]
- 127116672: subtilisin-like protease SBT6.1 isoform X1 [K08653; EC 3.4.21.112]
- 127074874: membrane-bound transcription factor site-2 protease homolog [K07765; EC 3.4.24.85]
- 127119970: serine/threonine-protein kinase/endoribonuclease IRE1a-like [K08852; EC 2.7.11.1, 3.1.26.-]
- 127074785: serine/threonine-protein kinase/endoribonuclease IRE1a-like [K08852; EC 2.7.11.1, 3.1.26.-]
- 127107677: probable E3 ubiquitin ligase SUD1 isoform X1 [K10661; EC 2.3.2.27]
- 127073197: ubiquitin-conjugating enzyme E2 32 [K10578; EC 2.3.2.23]
- 127076194: ubiquitin-conjugating enzyme E2 34-like [K04554; EC 2.3.2.23]
- 127087159: ubiquitin-conjugating enzyme E2 7-like [K10575; EC 2.3.2.23]
- 127098073: ubiquitin-conjugating enzyme E2 7-like [K10575; EC 2.3.2.23]
- 127098075: LOW QUALITY PROTEIN: ubiquitin-conjugating enzyme E2 7-like [K10575; EC 2.3.2.23]
- 127098076: ubiquitin-conjugating enzyme E2 13-like [K10575; EC 2.3.2.23]
- 127105259: ubiquitin-conjugating enzyme E2 7 [K10575; EC 2.3.2.23]
- 127120895: ERAD-associated E3 ubiquitin-protein ligase HRD1B-like isoform X1 [K10601; EC 2.3.2.27]
- 127101213: ERAD-associated E3 ubiquitin-protein ligase HRD1B-like isoform X1 [K10601; EC 2.3.2.27]
- 127126215: uncharacterized protein LOC127126215 [K10666; EC 2.3.2.27]
- 127132529: E3 ubiquitin-protein ligase RMA3-like [K10666; EC 2.3.2.27]
- 127075443: E3 ubiquitin-protein ligase RMA3-like [K10666; EC 2.3.2.27]
- 127086878: E3 ubiquitin-protein ligase RMA1H1-like [K10666; EC 2.3.2.27]
- 127106401: E3 ubiquitin-protein ligase RMA1H1-like [K10666; EC 2.3.2.27]
- 127092037: uncharacterized protein LOC127092037 [K10666; EC 2.3.2.27]
- 127120295: uncharacterized protein LOC127120295 [K10666; EC 2.3.2.27]
- 127082185: E3 ubiquitin-protein ligase RMA1H1-like [K10666; EC 2.3.2.27]
- 127101458: ERAD-associated E3 ubiquitin-protein ligase component HRD3A-like [K14026]
- 127085999: E3 ubiquitin protein ligase RIN2-like [K10636; EC 2.3.2.36]
- 127076565: E3 ubiquitin-protein ligase CHIP [K09561; EC 2.3.2.27]
- 127132142: ubiquitin-conjugating enzyme E2-17 kDa-like [K06689; EC 2.3.2.23]
- 127088140: ubiquitin-conjugating enzyme E2 28-like [K06689; EC 2.3.2.23]
- 127118428: ubiquitin-conjugating enzyme E2 28 [K06689; EC 2.3.2.23]
- 127091878: ubiquitin-conjugating enzyme E2 28-like [K06689; EC 2.3.2.23]
- 127074850: ubiquitin-conjugating enzyme E2-17 kDa-like [K06689; EC 2.3.2.23]
- 127127276: ubiquitin-conjugating enzyme E2 28-like [K06689; EC 2.3.2.23]
- 127108093: ubiquitin-conjugating enzyme E2 28-like [K06689; EC 2.3.2.23]
- 127084368: ubiquitin-conjugating enzyme E2 28-like [K06689; EC 2.3.2.23]
- 127086751: RING-box protein 1a-like [K03868; EC 2.3.2.32]
- 127105727: RING-box protein 1a [K03868; EC 2.3.2.32]
- 127138376: cullin-1 [K03347]
- 127073327: cullin-1-like [K03347]
- 127132707: cullin-1-like [K03347]
- 127115360: SKP1-like protein 14 [K03094]
- 127115361: SKP1-like protein 14 [K03094]
- 127115414: SKP1-like protein 14 [K03094]
- 127120121: SKP1-like protein 1A [K03094]
- 127120122: SKP1-like protein 1B [K03094]
- 127079880: SKP1-like protein 14 [K03094]
- 127102973: SKP1-like protein 1A [K03094]
- 127131581: SKP1-like protein 14 [K03094]
- 127106638: SKP1-like protein 1A [K03094]
- 127108194: SKP1-like protein 1A [K03094]

This pathway is Protein processing in endoplasmic reticulum - Lathyrus oleraceus (garden pea).
KEGG pathway psat04141
Class: Genetic Information Processing > Folding, sorting and degradation
